One subsystem of 366616.6 (emmamglass/ProbioticsAndWomensHealth), a genome-scale metabolic model of Haematobacter missouriensis: 9 reactions and 7 genes.
The model file names no subsystems; reactions are grouped by the subsystem or pathway that their identifiers have in BiGG, VMH, KEGG or MetaCyc, so a group may be only a fragment of its pathway.
The model names genes by KEGG entries, such as pcay:FRD00_09620. These are probably homologs, not this organism's own genes.

reaction | equation | compartment | EC | gene rule | PMID
3Alpha,7Alpha,24-Trihydroxy-5Beta-Cholestanoyl-Coa Hydro-Lyase [3Alpha,7Alpha-Dihydroxy-5Beta-Cholest-24-Enoyl-Coa-Forming] | 3alpha,7alpha-Dihydroxy-5beta-cholest-24-enoyl-CoA + H2O ⇌ 3alpha,7alpha,24-Trihydroxy-5beta-cholestanoyl-CoA | cytosol | 4.2.1.107 | pcay:FRD00_09620 | -
(24R,25R)-3alpha,7alpha,12alpha,24-tetrahydroxy-5beta-cholestanoyl-CoA hydro-lyase | (24R,25R)-3alpha,7alpha,12alpha,24-Tetrahydroxy-5beta-cholestan-26- oyl-CoA ⇌ 3alpha,7alpha,12alpha-Trihydroxy-5beta-cholest-24-enoyl-CoA + H2O | cytosol | 4.2.1.107 | pcay:FRD00_09620 | -
3alpha,7alpha,12alpha,24-tetrahydroxy-5beta-cholestanoyl-CoA:NAD+ oxidoreductase | NAD + (24R,25R)-3alpha,7alpha,12alpha,24-Tetrahydroxy-5beta-cholestan-26- oyl-CoA ⇌ 3alpha,7alpha,12alpha-Trihydroxy-5beta-24-oxocholestanoyl-CoA + NADH + H+ | cytosol | 1.1.1.35 | pcay:FRD00_09620 | -
3alpha,7alpha-dihydroxy-5beta-cholestanoyl-CoA 25-epimerase | (25R)-3alpha,7alpha-Dihydroxy-5beta-cholestanoyl-CoA ⇌ (25S)-3alpha,7alpha-Dihydroxy-5beta-cholestanoyl-CoA | cytosol | 5.1.99.4 | palc:A0T30_08765 or rmr:Rmar_2199 or daa:AKL17_3p0170 or hml:HmaOT1_07560 | -
3alpha,7alpha,12alpha-trihydroxy-5beta-cholestan-26-oyl-CoA25-epimerase | (25R)-3alpha,7alpha,12alpha-Trihydroxy-5beta-cholestan-26-oyl-CoA ⇌ (25S)-3alpha,7alpha,12alpha-Trihydroxy-5beta-cholestan-26-oyl-CoA | cytosol | 5.1.99.4 | palc:A0T30_08765 or rmr:Rmar_2199 or daa:AKL17_3p0170 or hml:HmaOT1_07560 | -
Glycochenodeoxycholate amidohydrolase | Glycochenodeoxycholate + H2O ⇌ Chenodiol + Glycine | cytosol | 3.5.1.24 | maad:AZF01_05250 or mmed:Mame_02196 | -
Glycocholate amidohydrolase | Glycocholate + H2O ⇌ Cholate + Glycine | cytosol | 3.5.1.24 | maad:AZF01_05250 or mmed:Mame_02196 | -
Taurocholate amidohydrolase | Taurocholate + H2O ⇌ Taurine + Cholate | cytosol | 3.5.1.24 | maad:AZF01_05250 or mmed:Mame_02196 | -
chenodeoxycholoyltaurine amidohydrolase | Taurochenodeoxycholate + H2O ⇌ Taurine + Chenodiol | cytosol | 3.5.1.24, 3.5.1.74 | maad:AZF01_05250 or mmed:Mame_02196 | -

Subsystem: Primary bile acid biosynthesis